Lipoprotein biosynthesis (diacylglyceryl transfer) in Ahniella affigens

Class: Protein modification. Proteins placed by automatic annotation (unreviewed entries).

Member: phosphatidylglycerol--prolipoprotein diacylglyceryl transferase (EC 2.5.1.145). Genes: lgt (C7S18_20520, A0A2P1PX28)
  L-cysteinyl-[prolipoprotein] + a 1,2-diacyl-sn-glycero-3-phospho-(1'-sn-glycerol) = an S-1,2-diacyl-sn-glyceryl-L-cysteinyl-[prolipoprotein] + sn-glycerol 1-phosphate + H(+) [RHEA:56712]
